DUMP biosynthesis in Candidatus Cloacimonas acidaminivorans str. Evry

Class: Pyrimidine metabolism. Proteins placed by automatic annotation (unreviewed entries).

Sub-pathway: dUMP from dCTP (dUTP route)
Step 2 of 2: dUTP diphosphatase (EC 3.6.1.23). Genes: dut (CLOAM0327, B0VEZ7)
  dUTP + H2O = dUMP + diphosphate + H(+) [RHEA:10248]
